Organism: Arthrobacter wenxiniae. Proteins placed by automatic annotation (unreviewed entries).

Sub-pathway: D-glyceraldehyde 3-phosphate and glycerone phosphate from D-glucose
Step 3 of 4: 6-phosphofructokinase (EC 2.7.1.11). Genes: pfkA (G6034_00075, A0A7Y7ID43)
  beta-D-fructose 6-phosphate + ATP = beta-D-fructose 1,6-bisphosphate + ADP + H(+) [RHEA:16109]
Step 4 of 4: fructose-bisphosphate aldolase (EC 4.1.2.13). Genes: fbaA (G6034_12820, A0A7Y7IHW5), fbaA (G6034_17410, A0A7Y7IJK4)
  beta-D-fructose 1,6-bisphosphate = D-glyceraldehyde 3-phosphate + dihydroxyacetone phosphate [RHEA:14729]

Sub-pathway: D-glyceraldehyde 3-phosphate from glycerone phosphate
Step 1 of 1: triose-phosphate isomerase (EC 5.3.1.1). Genes: G6034_02285 (A0A7Y7IE28), tpiA (G6034_08230, A0A7Y7LYF7)
  D-glyceraldehyde 3-phosphate = dihydroxyacetone phosphate [RHEA:18585]

Sub-pathway: pyruvate from D-glyceraldehyde 3-phosphate
Step 2 of 5: phosphoglycerate kinase (EC 2.7.2.3). Genes: pgk (G6034_08235, A0A7Y7LZM7)
  (2R)-3-phosphoglycerate + ATP = (2R)-3-phospho-glyceroyl phosphate + ADP [RHEA:14801]
Step 3 of 5: phosphoglycerate mutase (2,3-diphosphoglycerate-dependent) (EC 5.4.2.11); phosphoglycerate mutase (2,3-diphosphoglycerate-independent) (EC 5.4.2.12). Genes: gpmA (G6034_11820, A0A7Y7IHJ5)
  (2R)-2-phosphoglycerate = (2R)-3-phosphoglycerate [RHEA:15901]
Step 4 of 5: phosphopyruvate hydratase (EC 4.2.1.11). Genes: eno (G6034_17565, A0A7Y7IJM0)
  (2R)-2-phosphoglycerate = phosphoenolpyruvate + H2O [RHEA:10164]
Step 5 of 5: pyruvate kinase (EC 2.7.1.40). Genes: pyk (G6034_09530, A0A7Y7IGM7)
  pyruvate + ATP = phosphoenolpyruvate + ADP + H(+) [RHEA:18157]

Pathway: glycolysis (carbohydrate degradation) in Arthrobacter wenxiniae.
